# External stimuli response > light > red/far red light > substrate adaptor module of CUL4-DDB1 ubiquitin ligase complex > component COP1

Organism: Trifolium pratense
Source: MapMan bin assignment (PLAZA 5.0)

Genes assigned to this bin (1):
- TPR.G25638

Identifier: 26.1.1.3.1
Parent bin: External stimuli response > light > red/far red light > substrate adaptor module of CUL4-DDB1 ubiquitin ligase complex
